Organism: Cellulomonas fimi. Proteins placed by automatic annotation (unreviewed entries).

Sub-pathway: (S)-dihydroorotate from bicarbonate
Step 1 of 3: carbamoyl-phosphate synthase (glutamine-hydrolyzing) (EC 6.3.5.5); glutaminase (EC 3.5.1.2). Genes: carA (HIR71_08100, A0A7Y0QHH3)
  hydrogencarbonate + L-glutamine + 2 ATP + H2O = carbamoyl phosphate + L-glutamate + 2 ADP + phosphate + 2 H(+) [RHEA:18633]
  L-glutamine + H2O = L-glutamate + NH4(+) [RHEA:15889]
Step 1 of 3: carbamoyl-phosphate synthase (glutamine-hydrolyzing) (EC 6.3.5.5); carbamoyl-phosphate synthase (ammonia) (EC 6.3.4.16). Genes: carB (HIR71_08105, A0A7Y0LYG2)
  hydrogencarbonate + L-glutamine + 2 ATP + H2O = carbamoyl phosphate + L-glutamate + 2 ADP + phosphate + 2 H(+) [RHEA:18633]
  hydrogencarbonate + NH4(+) + 2 ATP = carbamoyl phosphate + 2 ADP + phosphate + 2 H(+) [RHEA:18029]
Step 2 of 3: aspartate carbamoyltransferase (EC 2.1.3.2). Genes: pyrB (HIR71_08085, A0A7Y0QGI7)
  carbamoyl phosphate + L-aspartate = N-carbamoyl-L-aspartate + phosphate + H(+) [RHEA:20013]
Step 3 of 3: dihydroorotase (EC 3.5.2.3). Genes: pyrC (HIR71_08090, A0A7Y0QIE1)
  (S)-dihydroorotate + H2O = N-carbamoyl-L-aspartate + H(+) [RHEA:24296]

Sub-pathway: orotate from (S)-dihydroorotate (quinone route)
Step 1 of 1: dihydroorotate dehydrogenase (quinone) (EC 1.3.5.2). Genes: pyrD (HIR71_13980, A0A7Y0LZY6)
  (S)-dihydroorotate + a quinone = orotate + a quinol [RHEA:30187]

Sub-pathway: UMP from orotate
Step 1 of 2: orotate phosphoribosyltransferase (EC 2.4.2.10). Genes: pyrE (HIR71_05460, A0A7Y0LWS6)
  orotidine 5'-phosphate + diphosphate = orotate + 5-phospho-alpha-D-ribose 1-diphosphate [RHEA:10380]
Step 2 of 2: orotidine-5'-phosphate decarboxylase (EC 4.1.1.23). Genes: pyrF (HIR71_08110, A0A7Y0LYE0)
  orotidine 5'-phosphate + H(+) = UMP + CO2 [RHEA:11596]

Pathway: UMP biosynthesis via de novo pathway (pyrimidine metabolism) in Cellulomonas fimi.
